Protein biosynthesis > organelle machinery > mitochondrial ribosome > large ribosomal subunit proteome > component mtRPL11
Digitaria exilis, MapMan bin assignment (PLAZA 5.0)

Identifier: 17.7.1.1.11
Parent bin: Protein biosynthesis > organelle machinery > mitochondrial ribosome > large ribosomal subunit proteome

Genes assigned to this bin (1):
- DexiUA01G0023480
